# Solute transport > carrier-mediated transport > CPA superfamily > CPA-1 family

Organism: Hordeum vulgare
Source: MapMan bin assignment (PLAZA 5.0)

Solute transport > carrier-mediated transport > CPA superfamily > CPA-1 family > proton:cation antiporter (NHX) (6):
- Horvu_MOREX_1H01G132400
- Horvu_MOREX_5H01G298400
- Horvu_MOREX_7H01G273700
- Horvu_MOREX_4H01G210700
- Horvu_MOREX_5H01G420900
- Horvu_MOREX_2H01G140000

Solute transport > carrier-mediated transport > CPA superfamily > CPA-1 family > proton:lithium/sodium cation antiporter (SOS1) (1):
Horvu_MOREX_3H01G023200

Identifier: 24.2.8.1
Parent bin: Solute transport > carrier-mediated transport > CPA superfamily
Child terms with annotated genes: Solute transport > carrier-mediated transport > CPA superfamily > CPA-1 family > proton:cation antiporter (NHX) (6); Solute transport > carrier-mediated transport > CPA superfamily > CPA-1 family > proton:lithium/sodium cation antiporter (SOS1) (1)
